Organism: Blastococcus saxobsidens. Proteins placed by automatic annotation (unreviewed entries).

Member: thymidylate synthase (EC 2.1.1.45). Genes: thyA (BKA19_2342, A0A4Q7Y6K4)
  dUMP + (6R)-5,10-methylene-5,6,7,8-tetrahydrofolate = 7,8-dihydrofolate + dTMP [RHEA:12104]
Member: thymidylate synthase (FAD) (EC 2.1.1.148). Genes: thyX (BKA19_2343, A0A4Q7Y7G2)
  dUMP + (6R)-5,10-methylene-5,6,7,8-tetrahydrofolate + NADPH + H(+) = dTMP + (6S)-5,6,7,8-tetrahydrofolate + NADP(+) [RHEA:29043]

Pathway: dTTP biosynthesis (pyrimidine metabolism) in Blastococcus saxobsidens.
